Isopentenyl diphosphate biosynthesis via mevalonate pathway in Trichoderma simmonsii

Class: Isoprenoid biosynthesis. Proteins placed by automatic annotation (unreviewed entries).

Sub-pathway: isopentenyl diphosphate from (R)-mevalonate
Step 1 of 3: mevalonate kinase (EC 2.7.1.36). Genes: H0G86_002019 (A0A8G0L4Z0)
  (R)-mevalonate + ATP = (R)-5-phosphomevalonate + ADP + H(+) [RHEA:17065]
Step 2 of 3: phosphomevalonate kinase (EC 2.7.4.2). Genes: H0G86_000916 (A0A8G0PAP5)
  (R)-5-phosphomevalonate + ATP = (R)-5-diphosphomevalonate + ADP [RHEA:16341]
Step 3 of 3: diphosphomevalonate decarboxylase (EC 4.1.1.33). Genes: H0G86_006980 (A0A8G0LCK3)
  (R)-5-diphosphomevalonate + ATP = isopentenyl diphosphate + ADP + CO2 + phosphate [RHEA:23732]

Not placed at a step:
Other members. Genes: H0G86_001095 (A0A8G0L649)
